Pyridoxal 5'-phosphate salvage in Tilletiopsis washingtonensis

Class: Cofactor metabolism. Proteins placed by automatic annotation (unreviewed entries).

Other members. Genes: FA09DRAFT_296412 (A0A316ZAI5)
